EMBL GEMs Lutibacter profundi LP1: Vitamins and Cofactor Biosynthesis
Organism: Lutibacter profundi LP1
3 reactions and 3 genes.
The model file names no subsystems; reactions are grouped by the subsystem or pathway that their identifiers have in BiGG, VMH, KEGG or MetaCyc, so a group may be only a fragment of its pathway.

- Coenzyme A + H2O → 2 H+ + Pantetheine 4'-phosphate + Adenosine 3',5'-bisphosphate in the cytosol. Acyl Carrier Protein Synthase (EC 3.6.1.-), encoded by WP_068206369.1.
- D-4'-Phosphopantothenate + CTP + L-Cysteine → N-((R)-4-Phosphopantothenoyl)-L-cysteine + CDP + H+ + Phosphate in the cytosol. Phosphopantothenate-cysteine ligase (EC 6.3.2.5), encoded by WP_068205496.1.
- 3 Menaquinone 8 + Protoporphyrinogen IX → 3 Menaquinol 8 + Protoporphyrin in the cytosol. Protoporphyrinogen oxidase (anaerobic, menaquinone), encoded by WP_068208698.1.

Genes: WP_068206369.1, WP_068205496.1, WP_068208698.1